# Pentose phosphate pathway - Burkholderia latens
KEGG pathway blat00030
Organism: Burkholderia latens (Prokaryotes > Bacteria > Betaproteobacteria > Burkholderia)
Genes are placed on KEGG's reference pathway by orthology. The organism may not use every step.
Class: Metabolism > Carbohydrate metabolism

Pentose phosphate pathway (Pentose phosphate cycle) (module M00004, complete in this genome):
1) beta-D-Glucose 6-phosphate => D-Glucono-1,5-lactone 6-phosphate. beta-D-Glucose 6-phosphate + NADP+ <=> D-Glucono-1,5-lactone 6-phosphate + NADPH + H+ (R02736, EC 1.1.1.363, 1.1.1.49). Catalysed by glucose-6-phosphate 1-dehydrogenase: WK25_04510, WK25_28630. Alternatively: beta-D-Glucose 6-phosphate + NAD+ <=> D-Glucono-1,5-lactone 6-phosphate + NADH + H+ (R10907, EC 1.1.1.363). Catalysed by glucose-6-phosphate 1-dehydrogenase: WK25_04510, WK25_28630.
2) D-Glucono-1,5-lactone 6-phosphate => 6-Phospho-D-gluconate. D-Glucono-1,5-lactone 6-phosphate + H2O <=> 6-Phospho-D-gluconate (R02035, EC 3.1.1.31). Catalysed by 6-phosphogluconolactonase: WK25_04505; 6-phosphogluconolactonase: WK25_10605, WK25_11350.
3) 6-Phospho-D-gluconate => D-Ribulose 5-phosphate. 6-Phospho-D-gluconate + NADP+ <=> D-Ribulose 5-phosphate + CO2 + NADPH + H+ (R01528, EC 1.1.1.44). Catalysed by 6-phosphogluconate dehydrogenase: WK25_22140. Alternatively: 6-Phospho-D-gluconate + NAD+ <=> D-Ribulose 5-phosphate + CO2 + NADH + H+ (R10221, EC 1.1.1.343). Catalysed by 6-phosphogluconate dehydrogenase: WK25_22140.
4) D-Ribulose 5-phosphate <=> D-Xylulose 5-phosphate (R01529, EC 5.1.3.1). Catalysed by ribulose-phosphate 3-epimerase: WK25_00110.
5) From the product of step 3: D-Ribulose 5-phosphate <=> D-Ribose 5-phosphate. D-Ribose 5-phosphate <=> D-Ribulose 5-phosphate (R01056, EC 5.3.1.6). Catalysed by ribose 5-phosphate isomerase A: WK25_07665.
6) D-Ribose 5-phosphate + D-Xylulose 5-phosphate <=> Sedoheptulose 7-phosphate + D-Glyceraldehyde 3-phosphate. Sedoheptulose 7-phosphate + D-Glyceraldehyde 3-phosphate <=> D-Ribose 5-phosphate + D-Xylulose 5-phosphate (R01641, EC 2.2.1.1). Catalysed by transketolase: WK25_03080, WK25_27220, WK25_27225.
7) Sedoheptulose 7-phosphate + D-Glyceraldehyde 3-phosphate <=> D-Erythrose 4-phosphate + D-Fructose 6-phosphate (R08575, EC 2.2.1.2). Catalysed by transaldolase: WK25_11420.
8) D-Erythrose 4-phosphate + D-Xylulose 5-phosphate <=> D-Fructose 6-phosphate + D-Glyceraldehyde 3-phosphate. D-Fructose 6-phosphate + D-Glyceraldehyde 3-phosphate <=> D-Erythrose 4-phosphate + D-Xylulose 5-phosphate (R01067, EC 2.2.1.1). Catalysed by transketolase: WK25_03080, WK25_27220, WK25_27225.
9) D-Fructose 6-phosphate <=> alpha-D-Glucose 6-phosphate. alpha-D-Glucose 6-phosphate <=> D-Fructose 6-phosphate (R13199, EC 5.3.1.9). Catalysed by glucose-6-phosphate isomerase: WK25_09315.
10) alpha-D-Glucose 6-phosphate <=> beta-D-Glucose 6-phosphate (R02739, EC 5.3.1.9). Catalysed by glucose-6-phosphate isomerase: WK25_09315.

Entner-Doudoroff pathway, glucose-6P => glyceraldehyde-3P + pyruvate (module M00008, complete in this genome):
1) beta-D-Glucose 6-phosphate => D-Glucono-1,5-lactone 6-phosphate. Reaction R02736 (WK25_04510, WK25_28630), as in step 1 of module M00004.
2) D-Glucono-1,5-lactone 6-phosphate => 6-Phospho-D-gluconate. Reaction R02035 (WK25_04505, WK25_10605, WK25_11350), as in step 2 of module M00004.
3) 6-Phospho-D-gluconate => 2-Dehydro-3-deoxy-6-phospho-D-gluconate. 6-Phospho-D-gluconate <=> 2-Dehydro-3-deoxy-6-phospho-D-gluconate + H2O (R02036, EC 4.2.1.12). Catalysed by phosphogluconate dehydratase: WK25_03165.
4) 2-Dehydro-3-deoxy-6-phospho-D-gluconate <=> D-Glyceraldehyde 3-phosphate + Pyruvate (R05605, EC 4.1.2.14). Catalysed by 2-dehydro-3-deoxyphosphogluconate aldolase / (4S)-4-hydroxy-2-oxoglutarate aldolase: WK25_03170.

Formaldehyde assimilation, ribulose monophosphate pathway (module M00345, partly present):
1) D-Ribulose 5-phosphate + Formaldehyde <=> D-arabino-Hex-3-ulose 6-phosphate. Reaction R05338. No gene is listed for this step.
2) D-arabino-Hex-3-ulose 6-phosphate <=> D-Fructose 6-phosphate. Reaction R05339. No gene is listed for this step.
3) D-Fructose 6-phosphate => D-Fructose 1,6-bisphosphate. ATP + D-Fructose 6-phosphate <=> ADP + D-Fructose 1,6-bisphosphate (R00756, EC 2.7.1.11). Catalysed by 6-phosphofructokinase 2: WK25_24465.
4) D-Fructose 1,6-bisphosphate <=> D-Glyceraldehyde 3-phosphate. D-Fructose 1,6-bisphosphate <=> Glycerone phosphate + D-Glyceraldehyde 3-phosphate (R01068, EC 4.1.2.13). Catalysed by fructose-bisphosphate aldolase, class II: WK25_12735.

Further reactions:
  D-Ribose 5-phosphate <=> 5-Phospho-alpha-D-ribose 1-diphosphate. ATP + D-Ribose 5-phosphate <=> AMP + 5-Phospho-alpha-D-ribose 1-diphosphate (R01049, EC 2.7.6.1). Catalysed by ribose-phosphate pyrophosphokinase: WK25_13515.
  2-Dehydro-3-deoxy-D-gluconate => 2-Dehydro-3-deoxy-6-phospho-D-gluconate. ATP + 2-Dehydro-3-deoxy-D-gluconate <=> ADP + 2-Dehydro-3-deoxy-6-phospho-D-gluconate (R01541, EC 2.7.1.45). Catalysed by 2-dehydro-3-deoxygluconokinase: WK25_08445, WK25_08625.
  D-Glyceraldehyde 3-phosphate => 3-Phospho-D-glycerate. D-Glyceraldehyde 3-phosphate + NADP+ + H2O <=> 3-Phospho-D-glycerate + NADPH + H+ (R01058, EC 1.2.1.9). Catalysed by glyceraldehyde-3-phosphate dehydrogenase (NADP+): WK25_20585.
  D-Fructose 1,6-bisphosphate => D-Fructose 6-phosphate. D-Fructose 1,6-bisphosphate + H2O <=> D-Fructose 6-phosphate + Orthophosphate (R00762, EC 3.1.3.11). Catalysed by fructose-1,6-bisphosphatase I: WK25_04775.
  alpha-D-Glucose 6-phosphate <=> beta-D-Fructose 6-phosphate (R02740, EC 5.3.1.9). Catalysed by glucose-6-phosphate isomerase: WK25_09315.
  D-Gluconic acid => 6-Phospho-D-gluconate. ATP + D-Gluconic acid <=> ADP + 6-Phospho-D-gluconate (R01737, EC 2.7.1.12). Catalysed by gluconokinase: WK25_03180.
  D-Gluconic acid <=> 2-Keto-D-gluconic acid. D-Gluconic acid + NADP+ <=> 2-Keto-D-gluconic acid + NADPH + H+ (R01739, EC 1.1.1.215). Catalysed by glyoxylate/hydroxypyruvate/2-ketogluconate reductase: WK25_05235, WK25_08435.
  D-Gluconic acid => 2-Keto-D-gluconic acid. D-Gluconic acid + FAD <=> 2-Keto-D-gluconic acid + FADH2 (R01741, EC 1.1.99.3). Catalysed by gluconate 2-dehydrogenase alpha chain: WK25_23600; gluconate 2-dehydrogenase gamma chain: WK25_23595; gluconate 2-dehydrogenase (acceptor) , cytochrome c subunit: WK25_23605, WK25_24340.
  D-Glucose => D-Glucono-1,5-lactone. D-Glucose + Quinone <=> D-Glucono-1,5-lactone + Hydroquinone (R00305, EC 1.1.5.9). Catalysed by glucose dehydrogenase: WK25_25240.
  D-Glucono-1,5-lactone => D-Gluconic acid. D-Glucono-1,5-lactone + H2O <=> D-Gluconic acid (R01519, EC 3.1.1.17). Catalysed by gluconolactonase: WK25_27330.
  D-Ribose <=> D-Ribose 5-phosphate. ATP + D-Ribose <=> ADP + D-Ribose 5-phosphate (R01051, EC 2.7.1.15). Catalysed by ribokinase: WK25_07130, WK25_07935.
  alpha-D-Ribose 1-phosphate <=> D-Ribose 5-phosphate (R01057, EC 5.4.2.2). Catalysed by phosphomannomutase / phosphoglucomutase: WK25_04185.
  beta-D-Glucose <=> D-Glucono-1,5-lactone. beta-D-Glucose + NAD+ <=> D-Glucono-1,5-lactone + NADH + H+ (R01520, EC 1.1.1.47). Catalysed by glucose 1-dehydrogenase: WK25_11565.
  beta-D-Glucose <=> D-Glucono-1,5-lactone. beta-D-Glucose + NADP+ <=> D-Glucono-1,5-lactone + NADPH + H+ (R01521, EC 1.1.1.47). Catalysed by glucose 1-dehydrogenase: WK25_11565.
  Deoxyribose <=> 2-Deoxy-D-ribose 5-phosphate. 2-Deoxy-D-ribose 5-phosphate + ADP <=> Deoxyribose + ATP (R02750, EC 2.7.1.15). Catalysed by ribokinase: WK25_07130, WK25_07935.

Modules complete in this genome:
  Pentose phosphate pathway (Pentose phosphate cycle) (M00004)
  PRPP biosynthesis, ribose-5P => PRPP (M00005)
  Pentose phosphate pathway, oxidative phase, glucose-6P => ribulose-5P (M00006)
  Pentose phosphate pathway, non-oxidative phase, fructose-6P => ribose-5P (M00007)
  Entner-Doudoroff pathway, glucose-6P => glyceraldehyde-3P + pyruvate (M00008)
